Lipoprotein biosynthesis (diacylglyceryl transfer) in Halomonas alimentaria

Class: Protein modification. Proteins placed by automatic annotation (unreviewed entries).

Member: phosphatidylglycerol--prolipoprotein diacylglyceryl transferase (EC 2.5.1.145). Genes: lgt (GRB96_06750, A0A7X5AQ60), lgt (GRB96_14110, A0A7X5ARW6)
  L-cysteinyl-[prolipoprotein] + a 1,2-diacyl-sn-glycero-3-phospho-(1'-sn-glycerol) = an S-1,2-diacyl-sn-glyceryl-L-cysteinyl-[prolipoprotein] + sn-glycerol 1-phosphate + H(+) [RHEA:56712]
